UMP biosynthesis via salvage pathway in Baekduia soli

Class: Pyrimidine metabolism. Proteins placed by automatic annotation (unreviewed entries).

Sub-pathway: UMP from uracil
Step 1 of 1: uracil phosphoribosyltransferase (EC 2.4.2.9). Genes: upp (FSW04_08315, A0A5B8U3Y1)
  UMP + diphosphate = 5-phospho-alpha-D-ribose 1-diphosphate + uracil [RHEA:13017]
